Organism: Christiangramia salexigens. Proteins placed by automatic annotation (unreviewed entries).

Sub-pathway: glycine from L-serine
Step 1 of 1: glycine hydroxymethyltransferase (EC 2.1.2.1). Genes: glyA (LPB144_05885, A0A1L3J4D4)
  (6R)-5,10-methylene-5,6,7,8-tetrahydrofolate + glycine + H2O = (6S)-5,6,7,8-tetrahydrofolate + L-serine [RHEA:15481]

Pathway: glycine biosynthesis (amino-acid biosynthesis) in Christiangramia salexigens.
